AMP biosynthesis via de novo pathway in Denitrobaculum tricleocarpae

Class: Purine metabolism. Proteins placed by automatic annotation (unreviewed entries).

Sub-pathway: AMP from IMP
Step 1 of 2: adenylosuccinate synthase (EC 6.3.4.4). Genes: purA (FKG95_05795, A0A545TX10)
  IMP + L-aspartate + GTP = N(6)-(1,2-dicarboxyethyl)-AMP + GDP + phosphate + 2 H(+) [RHEA:15753]
Step 2 of 2: adenylosuccinate lyase (EC 4.3.2.2). Genes: FKG95_11235 (A0A545TU20)
  (2S)-2-[5-amino-1-(5-phospho-beta-D-ribosyl)imidazole-4-carboxamido]succinate = 5-amino-1-(5-phospho-beta-D-ribosyl)imidazole-4-carboxamide + fumarate [RHEA:23920]
  N(6)-(1,2-dicarboxyethyl)-AMP = fumarate + AMP [RHEA:16853]
